Folate transport and metabolism - Camponotus floridanus (Florida carpenter ant)
KEGG pathway cfo04981
Organism: Camponotus floridanus (Florida carpenter ant) (Eukaryotes > Animals > Insects > Hymenoptera)
Projected from a reference pathway through KEGG orthologs, so not all of it need apply to this organism.
Class: Organismal Systems > Digestive system

Genes:
- 105257967: proton-coupled folate transporter [K14613]
- Mthfs (105255130): 5-formyltetrahydrofolate cyclo-ligase [K01934; EC 6.3.3.2]
- pug (105252037): C-1-tetrahydrofolate synthase, cytoplasmic [K00288; EC 1.5.1.5, 3.5.4.9, 6.3.4.3]
- 105253612: multidrug resistance-associated protein 5-like isoform X1 [K05668]
- MRP (105256288): multidrug resistance-associated protein 1 isoform X1 [K05665; EC 7.6.2.3]
- E23 (105257044): ABC transporter G family member 9 [K05681]
- Fpgs1 (105259064): folylpolyglutamate synthase, mitochondrial [K01930; EC 6.3.2.17]
- Dhfr (105249704): dihydrofolate reductase isoform X1 [K00287; EC 1.5.1.3]
- Shmt (105258319): serine hydroxymethyltransferase, cytosolic isoform X1 [K00600; EC 2.1.2.1]
- Ts (105258262): thymidylate synthase [K00560; EC 2.1.1.45]
- 105249966: probable multidrug resistance-associated protein lethal(2)03659 [K05673]
- 105251729: probable multidrug resistance-associated protein lethal(2)03659 [K05673]
- 105252477: multidrug resistance-associated protein 4 [K05673]
- 105253188: multidrug resistance-associated protein 4-like isoform X1 [K05673]
- 105253190: multidrug resistance-associated protein 4 [K05673]
- 105253191: multidrug resistance-associated protein 4 [K05673]
- 105257282: uncharacterized protein LOC105257282 [K00547; EC 2.1.1.10]
- 105257289: uncharacterized protein LOC105257289 [K00547; EC 2.1.1.10]
